Glycolysis / Gluconeogenesis in Prevotella oryzae DSM 17970
Subsystem of EMBL GEMs Prevotella oryzae DSM 17970, a genome-scale metabolic model of Prevotella oryzae DSM 17970. It holds 16 reactions and 25 genes.
The model file names no subsystems; reactions are grouped by the subsystem or pathway that their identifiers have in BiGG, VMH, KEGG or MetaCyc, so a group may be only a fragment of its pathway.

- D-Glycerate 2-phosphate <=> H2O + Phosphoenolpyruvate in the cytosol. Enolase (EC 4.2.1.11), encoded by WP_036878041.1.
- ADP + H+ + Phosphoenolpyruvate => ATP + Pyruvate in the cytosol. Pyruvate kinase (EC 2.7.1.40), encoded by WP_036879416.1 or WP_036880829.1.
- D-Glycerate 2-phosphate <=> 3-Phospho-D-glycerate in the cytosol. Phosphoglycerate mutase (EC 5.4.2.12), encoded by WP_036875867.1 or WP_036876280.1 or WP_036877754.1 or WP_036878036.1 or WP_036879022.1.
- 3-Phospho-D-glycerate + ATP <=> 3-Phospho-D-glyceroyl phosphate + ADP in the cytosol. Phosphoglycerate kinase (EC 2.7.2.3), encoded by WP_036877922.1.
- Glyceraldehyde 3-phosphate + NAD+ + Phosphate <=> 3-Phospho-D-glyceroyl phosphate + H+ + NADH in the cytosol. Glyceraldehyde-3-phosphate dehydrogenase (EC 1.2.1.59), encoded by WP_036877950.1.
- D-Fructose 1,6-bisphosphate <=> Dihydroxyacetone phosphate + Glyceraldehyde 3-phosphate in the cytosol. Fructose-bisphosphate aldolase (EC 4.1.2.13), encoded by WP_036875864.1 or WP_036878531.1.
- Dihydroxyacetone phosphate <=> Glyceraldehyde 3-phosphate in the cytosol. Triose-phosphate isomerase (EC 5.3.1.1), encoded by WP_036877922.1 or WP_084608578.1.
- D-Fructose 1,6-bisphosphate + H2O => D-Fructose 6-phosphate + Phosphate in the cytosol. Fructose-bisphosphatase (EC 3.1.3.11), encoded by WP_036877339.1.
- ATP + D-Fructose 6-phosphate => ADP + D-Fructose 1,6-bisphosphate + H+ in the cytosol. Phosphofructokinase (EC 2.7.1.11), encoded by WP_036877691.1.
- D-Fructose 6-phosphate + Diphosphate => D-Fructose 1,6-bisphosphate + H+ + Phosphate in the cytosol. Phosphofructokinase (ppi-dependent (EC 2.7.1.90), encoded by WP_036877364.1.
- D-Glucose 6-phosphate <=> D-Fructose 6-phosphate in the cytosol. Glucose-6-phosphate isomerase (EC 5.3.1.9), encoded by WP_036876193.1.
- D-Glucose 6-phosphate + H2O => D-Glucose + Phosphate in the cytosol. Glucose-6-phosphate phosphatase (EC 3.1.3.9), encoded by WP_036876957.1 or WP_036878733.1.
- ATP + D-Glucose => ADP + D-Glucose 6-phosphate + H+ in the cytosol. Hexokinase (D-glucose:ATP) (EC 2.7.1.2), encoded by WP_036876199.1 or WP_036877939.1.
- Glycogen + Phosphate => D-Glucose 1-phosphate in the cytosol. Glycogen phosphorylase, encoded by WP_036876816.1 or WP_036877942.1.
- ATP + D-Glucose 1-phosphate + H+ => ADPglucose + Diphosphate in the cytosol. Glucose-1-phosphate adenylyltransferase (EC 2.7.7.27), encoded by WP_036876553.1.
- ADPglucose => ADP + Glycogen + H+ in the cytosol. Glycogen synthase (ADPGlc) (EC 2.4.1.21), encoded by WP_036877120.1.